MapMan bin: Protein modification > cysteine disulfide formation > endoplasmic reticulum > protein disulfide isomerase (PDI-A)
Species: Salvia bowleyana
Database: MapMan bin assignment (PLAZA 5.0)
Identifier: 18.12.1.5
Parent bin: Protein modification > cysteine disulfide formation > endoplasmic reticulum

Genes assigned to this bin (3):
- SalBow3G0105
- SalBow7G4351
- SalBow3G4480
